Transport of fatty acids

Organism: Mus musculus
Source: Reactome R-MMU-804914; GO: long-chain fatty acid transport (GO:0015909)

Inferred computationally, by protein orthology, from the curated human pathway; names of forms and residue numbers follow that pathway's proteins.

Part of: Transport of vitamins, nucleosides, and related molecules

Evidence (PubMed): 12856180, 17495600

Steps (the source gives no order):

1. SLC27A1,4,6 transport LCFAs from extracellular region to cytosol
Inputs: Long chain fatty acids [extracellular region]
Outputs: Long chain fatty acids [cytosol]
Enzyme or catalyst: SLC27A1,4,6 [plasma membrane], fatty acid transmembrane transporter activity
Where:
  Long chain fatty acids = any of OLEA, DDCX, MYSA, PALM, AA, DECA, LGCA, LINA, stearic acid
  OLEA = oleate
  DDCX = dodecanoate
  MYSA = tetradecanoic acid
  PALM = hexadecanoate
  AA = icosanoic acid
  DECA = decanoate
  LGCA = tetracosanoic acid
  LINA = linoleic acid
  stearic acid = magnesium distearate
  SLC27A1,4,6 = any of Slc27a1, Slc27a4, Slc27a6
Evidence (PubMed): 9878842, 12235169, 12556534, 10518211

2. LCNs bind lipids
Inputs: LCNs + lipid
Outputs: LCNs:lipids
Compartment: extracellular region
Where:
  LCNs = any of LCN12, APOD dimer, LCN9
  APOD dimer = complex of 2 APOD
  LCNs:lipids = complex of LCNs, lipid
Evidence (PubMed): 7684291, 16504339, 19946382, 7918467, 3453108, 20124557

Participating genes (6): Apod, Lcn12, Lcn9, Slc27a1, Slc27a4, Slc27a6